# Fatty acid degradation - Achromobacter insolitus
KEGG pathway ais00071
Organism: Achromobacter insolitus (Prokaryotes > Bacteria > Betaproteobacteria > Achromobacter)
The steps and any description are KEGG's general ones. This genome's genes are matched to them by orthology.
Class: Metabolism > Lipid metabolism

beta-Oxidation (module M00087, complete in this genome):
1. Palmitoyl-CoA => trans-Hexadec-2-enoyl-CoA. Palmitoyl-CoA + FAD <=> trans-Hexadec-2-enoyl-CoA + FADH2 (R01279, EC 1.3.8.7, 1.3.99.-). Catalysed by acyl-CoA dehydrogenase: BUW96_06740, BUW96_04010, BUW96_13480, BUW96_22910, BUW96_14865, BUW96_19750, BUW96_15835, BUW96_28905, BUW96_11285; acyl-CoA dehydrogenase: BUW96_11705, fadE (BUW96_21320).
2. trans-Hexadec-2-enoyl-CoA <=> (S)-3-Hydroxyhexadecanoyl-CoA. (S)-3-Hydroxyhexadecanoyl-CoA <=> trans-Hexadec-2-enoyl-CoA + H2O (R04738, EC 4.2.1.17). Catalysed by enoyl-CoA hydratase: BUW96_27625.
3. (S)-3-Hydroxyhexadecanoyl-CoA <=> 3-Oxopalmitoyl-CoA. (S)-3-Hydroxyhexadecanoyl-CoA + NAD+ <=> 3-Oxopalmitoyl-CoA + NADH + H+ (R04737, EC 1.1.1.35). Catalysed by 3-hydroxyacyl-CoA dehydrogenase: BUW96_08010, BUW96_11725.
4. 3-Oxopalmitoyl-CoA <=> Tetradecanoyl-CoA + Acetyl-CoA. Tetradecanoyl-CoA + Acetyl-CoA <=> CoA + 3-Oxopalmitoyl-CoA (R03991, EC 2.3.1.16). Catalysed by acetyl-CoA acyltransferase: BUW96_11730, BUW96_09195, BUW96_03100.
5. Tetradecanoyl-CoA => trans-Tetradec-2-enoyl-CoA. Tetradecanoyl-CoA + FAD <=> trans-Tetradec-2-enoyl-CoA + FADH2 (R03990, EC 1.3.8.7, 1.3.99.-). Catalysed by acyl-CoA dehydrogenase: BUW96_06740, BUW96_04010, BUW96_13480, BUW96_22910, BUW96_14865, BUW96_19750, BUW96_15835, BUW96_28905, BUW96_11285; acyl-CoA dehydrogenase: BUW96_11705, fadE.
6. trans-Tetradec-2-enoyl-CoA <=> (S)-3-Hydroxytetradecanoyl-CoA. (S)-3-Hydroxytetradecanoyl-CoA <=> trans-Tetradec-2-enoyl-CoA + H2O (R04740, EC 4.2.1.17). Catalysed by enoyl-CoA hydratase: BUW96_27625.
7. (S)-3-Hydroxytetradecanoyl-CoA <=> 3-Oxotetradecanoyl-CoA. (S)-3-Hydroxytetradecanoyl-CoA + NAD+ <=> 3-Oxotetradecanoyl-CoA + NADH (R04739, EC 1.1.1.35). Catalysed by 3-hydroxyacyl-CoA dehydrogenase: BUW96_08010, BUW96_11725.
8. 3-Oxotetradecanoyl-CoA <=> Lauroyl-CoA + Acetyl-CoA. Lauroyl-CoA + Acetyl-CoA <=> CoA + 3-Oxotetradecanoyl-CoA (R03858, EC 2.3.1.16). Catalysed by acetyl-CoA acyltransferase: BUW96_11730, BUW96_09195, BUW96_03100.
9. Lauroyl-CoA => 2-trans-Dodecenoyl-CoA. Lauroyl-CoA + FAD <=> 2-trans-Dodecenoyl-CoA + FADH2 (R03857, EC 1.3.8.7, 1.3.99.-). Catalysed by acyl-CoA dehydrogenase: BUW96_06740, BUW96_04010, BUW96_13480, BUW96_22910, BUW96_14865, BUW96_19750, BUW96_15835, BUW96_28905, BUW96_11285; acyl-CoA dehydrogenase: BUW96_11705, fadE.
10. 2-trans-Dodecenoyl-CoA <=> (S)-3-Hydroxydodecanoyl-CoA. (S)-3-Hydroxydodecanoyl-CoA <=> 2-trans-Dodecenoyl-CoA + H2O (R04170, EC 4.2.1.17). Catalysed by enoyl-CoA hydratase: BUW96_27625.
11. (S)-3-Hydroxydodecanoyl-CoA <=> 3-Oxododecanoyl-CoA. (S)-3-Hydroxydodecanoyl-CoA + NAD+ <=> 3-Oxododecanoyl-CoA + NADH + H+ (R04741, EC 1.1.1.35). Catalysed by 3-hydroxyacyl-CoA dehydrogenase: BUW96_08010, BUW96_11725.
12. 3-Oxododecanoyl-CoA <=> Decanoyl-CoA + Acetyl-CoA. Decanoyl-CoA + Acetyl-CoA <=> CoA + 3-Oxododecanoyl-CoA (R04742, EC 2.3.1.16). Catalysed by acetyl-CoA acyltransferase: BUW96_11730, BUW96_09195, BUW96_03100.
13. Decanoyl-CoA => trans-Dec-2-enoyl-CoA. Decanoyl-CoA + FAD <=> trans-Dec-2-enoyl-CoA + FADH2 (R04754, EC 1.3.8.7, 1.3.99.-). Catalysed by acyl-CoA dehydrogenase: BUW96_06740, BUW96_04010, BUW96_13480, BUW96_22910, BUW96_14865, BUW96_19750, BUW96_15835, BUW96_28905, BUW96_11285; acyl-CoA dehydrogenase: BUW96_11705, fadE.
14. trans-Dec-2-enoyl-CoA <=> (S)-Hydroxydecanoyl-CoA. (S)-Hydroxydecanoyl-CoA <=> trans-Dec-2-enoyl-CoA + H2O (R04744, EC 4.2.1.17). Catalysed by enoyl-CoA hydratase: BUW96_27625.
15. (S)-Hydroxydecanoyl-CoA <=> 3-Oxodecanoyl-CoA. (S)-Hydroxydecanoyl-CoA + NAD+ <=> 3-Oxodecanoyl-CoA + NADH + H+ (R04743, EC 1.1.1.35). Catalysed by 3-hydroxyacyl-CoA dehydrogenase: BUW96_08010, BUW96_11725.
16. 3-Oxodecanoyl-CoA <=> Octanoyl-CoA + Acetyl-CoA. Octanoyl-CoA + Acetyl-CoA <=> CoA + 3-Oxodecanoyl-CoA (R03778, EC 2.3.1.16). Catalysed by acetyl-CoA acyltransferase: BUW96_11730, BUW96_09195, BUW96_03100.
17. Octanoyl-CoA => trans-Oct-2-enoyl-CoA. Octanoyl-CoA + FAD <=> trans-Oct-2-enoyl-CoA + FADH2 (R03777, EC 1.3.8.7, 1.3.99.-). Catalysed by acyl-CoA dehydrogenase: BUW96_06740, BUW96_04010, BUW96_13480, BUW96_22910, BUW96_14865, BUW96_19750, BUW96_15835, BUW96_28905, BUW96_11285; acyl-CoA dehydrogenase: BUW96_11705, fadE.
18. trans-Oct-2-enoyl-CoA <=> (S)-3-Hydroxyoctanoyl-CoA. (S)-3-Hydroxyoctanoyl-CoA <=> trans-Oct-2-enoyl-CoA + H2O (R04746, EC 4.2.1.17). Catalysed by enoyl-CoA hydratase: BUW96_27625.
19. (S)-3-Hydroxyoctanoyl-CoA <=> 3-Oxooctanoyl-CoA. (S)-3-Hydroxyoctanoyl-CoA + NAD+ <=> 3-Oxooctanoyl-CoA + NADH + H+ (R04745, EC 1.1.1.35). Catalysed by 3-hydroxyacyl-CoA dehydrogenase: BUW96_08010, BUW96_11725.
20. 3-Oxooctanoyl-CoA <=> Hexanoyl-CoA + Acetyl-CoA. Hexanoyl-CoA + Acetyl-CoA <=> CoA + 3-Oxooctanoyl-CoA (R04747, EC 2.3.1.16). Catalysed by acetyl-CoA acyltransferase: BUW96_11730, BUW96_09195, BUW96_03100.
21. Hexanoyl-CoA => trans-Hex-2-enoyl-CoA. Hexanoyl-CoA + FAD <=> trans-Hex-2-enoyl-CoA + FADH2 (R04751, EC 1.3.8.1, 1.3.8.7, 1.3.99.-). Catalysed by butyryl-CoA dehydrogenase: BUW96_07230; acyl-CoA dehydrogenase: BUW96_06740, BUW96_04010, BUW96_13480, BUW96_22910, BUW96_14865, BUW96_19750, BUW96_15835, BUW96_28905, BUW96_11285; acyl-CoA dehydrogenase: BUW96_11705, fadE.
22. trans-Hex-2-enoyl-CoA <=> (S)-Hydroxyhexanoyl-CoA. (S)-Hydroxyhexanoyl-CoA <=> trans-Hex-2-enoyl-CoA + H2O (R04749, EC 4.2.1.17). Catalysed by enoyl-CoA hydratase: BUW96_27625.
23. (S)-Hydroxyhexanoyl-CoA <=> 3-Oxohexanoyl-CoA. (S)-Hydroxyhexanoyl-CoA + NAD+ <=> 3-Oxohexanoyl-CoA + NADH + H+ (R04748, EC 1.1.1.35). Catalysed by 3-hydroxyacyl-CoA dehydrogenase: BUW96_08010, BUW96_11725.
24. 3-Oxohexanoyl-CoA <=> Butanoyl-CoA + Acetyl-CoA. Acetyl-CoA + Butanoyl-CoA <=> CoA + 3-Oxohexanoyl-CoA (R01177, EC 2.3.1.16, 2.3.1.9). Catalysed by acetyl-CoA C-acetyltransferase: BUW96_02280, BUW96_08015, BUW96_26320, BUW96_11265, BUW96_11710; acetyl-CoA acyltransferase: BUW96_11730, BUW96_09195, BUW96_03100.
25. Butanoyl-CoA => Crotonoyl-CoA. Butanoyl-CoA + FAD <=> FADH2 + Crotonoyl-CoA (R01175, EC 1.3.8.1, 1.3.8.7, 1.3.99.-). Catalysed by butyryl-CoA dehydrogenase: BUW96_07230; acyl-CoA dehydrogenase: BUW96_06740, BUW96_04010, BUW96_13480, BUW96_22910, BUW96_14865, BUW96_19750, BUW96_15835, BUW96_28905, BUW96_11285; acyl-CoA dehydrogenase: BUW96_11705, fadE.
26. Crotonoyl-CoA <=> (S)-3-Hydroxybutanoyl-CoA. (S)-3-Hydroxybutanoyl-CoA <=> Crotonoyl-CoA + H2O (R03026, EC 4.2.1.17). Catalysed by enoyl-CoA hydratase: BUW96_27625.
27. (S)-3-Hydroxybutanoyl-CoA <=> Acetoacetyl-CoA. (S)-3-Hydroxybutanoyl-CoA + NAD+ <=> Acetoacetyl-CoA + NADH + H+ (R01975, EC 1.1.1.35). Catalysed by 3-hydroxyacyl-CoA dehydrogenase: BUW96_08010, BUW96_11725.
28. Acetoacetyl-CoA <=> Acetyl-CoA. 2 Acetyl-CoA <=> CoA + Acetoacetyl-CoA (R00238, EC 2.3.1.16, 2.3.1.9). Catalysed by acetyl-CoA C-acetyltransferase: BUW96_02280, BUW96_08015, BUW96_26320, BUW96_11265, BUW96_11710; acetyl-CoA acyltransferase: BUW96_11730, BUW96_09195, BUW96_03100.

Further reactions:
* Hexadecanoic acid <=> Palmitoyl-CoA. ATP + Hexadecanoic acid + CoA <=> AMP + Palmitoyl-CoA + Diphosphate (R01280, EC 6.2.1.3). Catalysed by long-chain-fatty-acid---CoA ligase: BUW96_03095, BUW96_09200, BUW96_11380, BUW96_24205, BUW96_11745, BUW96_21525, BUW96_19560, BUW96_17870, BUW96_21230.
* Glutaryl-CoA => Crotonoyl-CoA. Glutaryl-CoA + FAD <=> FADH2 + Crotonoyl-CoA + CO2 (R02487, EC 1.3.8.6). Catalysed by glutaryl-CoA dehydrogenase: BUW96_13945.
* Primary alcohol <=> Aldehyde. Primary alcohol + NAD+ <=> Aldehyde + NADH + H+ (R00623, EC 1.1.1.1). Catalysed by S-(hydroxymethyl)glutathione dehydrogenase / alcohol dehydrogenase: BUW96_27130; alcohol dehydrogenase, propanol-preferring: BUW96_06375, BUW96_13915.
* Aldehyde <=> Fatty acid. Aldehyde + NAD+ + H2O <=> Fatty acid + NADH + H+ (R00631, EC 1.2.1.3). Catalysed by aldehyde dehydrogenase (NAD+): BUW96_03155.
* Oxidized rubredoxin => Reduced rubredoxin. 2 Reduced rubredoxin + NAD+ + H+ <=> 2 Oxidized rubredoxin + NADH (R02000, EC 1.18.1.3). Catalysed by 3-phenylpropionate/trans-cinnamate dioxygenase ferredoxin reductase component: BUW96_02630, BUW96_09060, BUW96_19785.

Compounds on the reference map, across all species:
CoA; Acetyl-CoA; Aldehyde; Butanoyl-CoA; Palmitoyl-CoA; Fatty acid; Primary alcohol; Acyl-carrier protein; Hexadecanoic acid; Acetoacetyl-CoA; Reduced rubredoxin; Oxidized rubredoxin; Glutarate; Hexadecanal; Glutaryl-CoA; Long-chain fatty acid; 1-Hexadecanol; Crotonoyl-CoA; (S)-3-Hydroxybutanoyl-CoA; Alkane; Lauroyl-CoA; Octanoyl-CoA; Tetradecanoyl-CoA; L-Palmitoylcarnitine; 2-trans-Dodecenoyl-CoA; omega-Hydroxy fatty acid; (R)-3-Hydroxybutanoyl-CoA; alpha-Hydroxy fatty acid; (S)-3-Hydroxyhexadecanoyl-CoA; 3-Oxopalmitoyl-CoA; (S)-3-Hydroxytetradecanoyl-CoA; 3-Oxotetradecanoyl-CoA; (S)-3-Hydroxydodecanoyl-CoA; 3-Oxododecanoyl-CoA; (S)-Hydroxydecanoyl-CoA; 3-Oxodecanoyl-CoA; (S)-3-Hydroxyoctanoyl-CoA; 3-Oxooctanoyl-CoA; (S)-Hydroxyhexanoyl-CoA; 3-Oxohexanoyl-CoA; Hexanoyl-CoA; trans-Hex-2-enoyl-CoA; trans-Hexadec-2-enoyl-CoA; trans-Tetradec-2-enoyl-CoA; Decanoyl-CoA; trans-Dec-2-enoyl-CoA; trans-Oct-2-enoyl-CoA; trans,cis-Lauro-2,6-dienoyl-CoA; cis,cis-3,6-Dodecadienoyl-CoA; Long-chain acyl-[acyl-carrier protein]

Modules complete in this genome:
* beta-Oxidation, acyl-CoA synthesis (M00086)
* beta-Oxidation (M00087)

Related pathways:
* Citrate cycle (TCA cycle); Fatty acid biosynthesis; Glycerolipid metabolism; Glyoxylate and dicarboxylate metabolism; Butanoate metabolism
